Trehalose biosynthesis in Deinobacterium chartae

Class: Glycan biosynthesis. Proteins placed by automatic annotation (unreviewed entries).

Member: trehalose-phosphatase (EC 3.1.3.12). Genes: HNR42_003331 (A0A841I224)
  alpha,alpha-trehalose 6-phosphate + H2O = alpha,alpha-trehalose + phosphate [RHEA:23420]
Other members. Genes: HNR42_000952 (A0A841I0N3)
